One subsystem of EMBL GEMs Pseudoalteromonas translucida KMM 520, a genome-scale metabolic model of Pseudoalteromonas translucida KMM 520: 12 reactions and 11 genes.
The model file names no subsystems; reactions are grouped by the subsystem or pathway that their identifiers have in BiGG, VMH, KEGG or MetaCyc, so a group may be only a fragment of its pathway.

reaction | equation | compartment | EC | gene rule | PMID
Sedoheptulose 1,7-bisphosphate D-glyceraldehyde-3-phosphate-lyase | Sedoheptulose 1,7-bisphosphate <-> Dihydroxyacetone phosphate + D-Erythrose 4-phosphate | cytosol | 4.1.2.13 | WP_058372988.1 or WP_058374044.1 | -
Transaldolase | Glyceraldehyde 3-phosphate + Sedoheptulose 7-phosphate <-> D-Erythrose 4-phosphate + D-Fructose 6-phosphate | cytosol | 2.2.1.2 | WP_058374154.1 | -
Transketolase | D-Erythrose 4-phosphate + D-Xylulose 5-phosphate <-> D-Fructose 6-phosphate + Glyceraldehyde 3-phosphate | cytosol | 2.2.1.1 | WP_058372693.1 | -
Transketolase | Alpha-D-Ribose 5-phosphate + D-Xylulose 5-phosphate <-> Glyceraldehyde 3-phosphate + Sedoheptulose 7-phosphate | cytosol | 2.2.1.1 | WP_058372693.1 | -
Beta-D-Glucose-6-phosphate NADP+ 1-oxoreductase | NADP+ + Beta D glucose 6 phosphate -> 6-phospho-D-glucono-1,5-lactone + H+ + NADPH | cytosol | 1.1.1.49 | WP_011327826.1 | -
Glucose 6-phosphate dehydrogenase | D-Glucose 6-phosphate + NADP+ <-> 6-phospho-D-glucono-1,5-lactone + H+ + NADPH | cytosol | 1.1.1.49 | WP_011327826.1 | -
6-phosphogluconolactonase | 6-phospho-D-glucono-1,5-lactone + H2O -> 6-Phospho-D-gluconate + H+ | cytosol | 3.1.1.31 | WP_058373025.1 | -
6-phosphogluconate dehydratase | 6-Phospho-D-gluconate -> 2-Dehydro-3-deoxy-D-gluconate 6-phosphate + H2O | cytosol | 4.2.1.12 | WP_058373283.1 | -
2-dehydro-3-deoxy-phosphogluconate aldolase | 2-Dehydro-3-deoxy-D-gluconate 6-phosphate -> Glyceraldehyde 3-phosphate + Pyruvate | cytosol | 4.1.2.55 | WP_058373284.1 | -
Phosphogluconate dehydrogenase | 6-Phospho-D-gluconate + NADP+ -> CO2 + NADPH + D-Ribulose 5-phosphate | cytosol | 1.1.1.44 | WP_058373314.1 | -
Ribulose 5-phosphate 3-epimerase | D-Ribulose 5-phosphate <-> D-Xylulose 5-phosphate | cytosol | 5.1.3.1 | WP_058374260.1 | -
Ribose-5-phosphate isomerase | Alpha-D-Ribose 5-phosphate <-> D-Ribulose 5-phosphate | cytosol | 5.3.1.6 | WP_058374511.1 | -

Genes: WP_058373284.1, WP_058373283.1, WP_058372988.1, WP_058374044.1, WP_011327826.1, WP_058373314.1, WP_058373025.1, WP_058374260.1, WP_058374511.1, WP_058374154.1, WP_058372693.1

Subsystem: Pentose phosphate pathway